Phenylalanine metabolism - Mastomys coucha (southern multimammate mouse)
KEGG pathway mcoc00360
Organism: Mastomys coucha (southern multimammate mouse) (Eukaryotes > Animals > Mammals > Rodents)
Derived from the reference map by orthology, which does not show that the pathway is active here.
Class: Metabolism > Amino acid metabolism

Reactions
- Phenylacetyl-CoA => Phenylacetylglycine. Phenylacetyl-CoA + Glycine <=> Phenylacetylglycine + CoA (R05841, EC 2.3.1.192). Catalysed by glycine N-phenylacetyltransferase: 116101065.
- Phenylpyruvate <=> L-Phenylalanine. L-Phenylalanine + 2-Oxoglutarate <=> Phenylpyruvate + L-Glutamate (R00694, EC 2.6.1.1, 2.6.1.5). Catalysed by tyrosine aminotransferase: Tat (116068039); aspartate aminotransferase, cytoplasmic: Got1l1 (116071270), Got1 (116103867); aspartate aminotransferase, mitochondrial: Got2 (116067862).
- Phenylpyruvate => 2-Hydroxyphenylacetate. Phenylpyruvate + Oxygen <=> 2-Hydroxyphenylacetate + CO2 (R01372, EC 1.13.11.27). Catalysed by 4-hydroxyphenylpyruvate dioxygenase: Hpd (116070902).
- Phenylacetaldehyde <=> Phenylacetic acid. Phenylacetaldehyde + NAD+ + H2O <=> Phenylacetic acid + NADH + H+ (R02536, EC 1.2.1.5). Catalysed by aldehyde dehydrogenase (NAD(P)+): Aldh3a1 (116077113), 116101389, 116101390, Aldh3b1 (116103304).
- Phenylacetaldehyde <=> Phenylacetic acid. Phenylacetaldehyde + NADP+ + H2O <=> Phenylacetic acid + NADPH + H+ (R02537, EC 1.2.1.5). Catalysed by aldehyde dehydrogenase (NAD(P)+): Aldh3a1, 116101389, 116101390, Aldh3b1.
- Phenylpyruvate <=> 2-Hydroxy-3-phenylpropenoate (R01378, EC 5.3.2.1). Catalysed by phenylpyruvate tautomerase: Mif (116074242).
- L-Phenylalanine => Phenylpyruvate. L-Phenylalanine + H2O + Oxygen <=> Phenylpyruvate + Ammonia + Hydrogen peroxide (R00689, EC 1.4.3.2). Catalysed by L-amino-acid oxidase: 116077959, 116095759, Il4i1 (116102147).
- L-Phenylalanine => Phenethylamine. L-Phenylalanine <=> Phenethylamine + CO2 (R00699, EC 4.1.1.28). Catalysed by aromatic-L-amino-acid/L-tryptophan decarboxylase: Ddc (116068895).
- Phenethylamine <=> Phenylacetaldehyde. Phenethylamine + Oxygen + H2O <=> Phenylacetaldehyde + Ammonia + Hydrogen peroxide (R02613, EC 1.4.3.21, 1.4.3.4). Catalysed by monoamine oxidase: Maoa (116071698), Maob (116091802); primary-amine oxidase: Aoc3 (116077197), Aoc2 (116078531).
- L-Phenylalanine => L-Tyrosine. Tetrahydrobiopterin + L-Phenylalanine + Oxygen <=> Dihydrobiopterin + L-Tyrosine + H2O (R01795, EC 1.14.16.1). Catalysed by phenylalanine-4-hydroxylase: Pah (116076267).

Compounds on the reference map, across all species
Pyruvate; Acetyl-CoA; Succinate; L-Phenylalanine; L-Tyrosine; Acetaldehyde; Succinyl-CoA; Fumarate; Phenylpyruvate; trans-Cinnamate; Benzoyl-CoA; Phenylacetyl-CoA; 2-Hydroxy-2,4-pentadienoate; Phenylacetaldehyde; 4-Hydroxyphenylacetate; 3-(2-Hydroxyphenyl)propanoate; trans-2-Hydroxycinnamate; alpha-Oxo-benzeneacetic acid; 3-Oxoadipyl-CoA; D-Phenylalanine; 2-Phenylacetamide; 2-Hydroxy-3-phenylpropenoate; N-Acetyl-L-phenylalanine; 4-Hydroxy-2-oxopentanoate; 3-(2,3-Dihydroxyphenyl)propanoate; Phenylacetylglutamine; 2-Hydroxy-6-oxonona-2,4-diene-1,9-dioate; Phenethylamine; 3-Hydroxyphenylacetate; Phenylacetylglycine; Phenyllactate; Phenylpropanoate; 2-Hydroxyphenylacetate; Phenylethyl alcohol; 2,6-Dihydroxyphenylacetate; Phenylacetic acid; 3-(3-Hydroxyphenyl)propanoic acid; cis-3-(Carboxy-ethyl)-3,5-cyclo-hexadiene-1,2-diol; trans-3-Hydroxycinnamate; cis-3-(3-Carboxyethenyl)-3,5-cyclohexadiene-1,2-diol; trans-2,3-Dihydroxycinnamate; 2-Hydroxy-6-ketononatrienedioate; 5-Carboxy-2-pentenoyl-CoA; (3S)-3-Hydroxyadipyl-CoA; Phenylglyoxylyl-CoA; 3-Oxo-5,6-dehydrosuberyl-CoA; 3-Oxo-5,6-dehydrosuberyl-CoA semialdehyde; 2-Oxepin-2(3H)-ylideneacetyl-CoA; 2-(1,2-Epoxy-1,2-dihydrophenyl)acetyl-CoA; Polyporic acid; Ascocorynin

Related pathways
- Glycolysis / Gluconeogenesis; Citrate cycle (TCA cycle); Tyrosine metabolism; Phenylalanine, tyrosine and tryptophan biosynthesis
